# Inositol phosphate metabolism - Blochmannia endosymbiont of Colobopsis nipponica
KEGG pathway bec00562
Organism: Blochmannia endosymbiont of Colobopsis nipponica (Prokaryotes > Bacteria > Enterobacteria > Blochmanniella)
The steps and any description are KEGG's general ones. This genome's genes are matched to them by orthology.
Class: Metabolism > Carbohydrate metabolism

Reactions:
  1D-myo-Inositol 3-phosphate => myo-Inositol. 1D-myo-Inositol 3-phosphate + H2O <=> myo-Inositol + Orthophosphate (R01187, EC 3.1.3.25). Catalysed by myo-inositol-1(or 4)-monophosphatase: GN160_02830.
  Inositol 1-phosphate => myo-Inositol. Inositol 1-phosphate + H2O <=> myo-Inositol + Orthophosphate (R01185, EC 3.1.3.25). Catalysed by myo-inositol-1(or 4)-monophosphatase: GN160_02830.
  Glycerone phosphate => D-Glyceraldehyde 3-phosphate. D-Glyceraldehyde 3-phosphate <=> Glycerone phosphate (R01015, EC 5.3.1.1). Catalysed by triosephosphate isomerase (TIM): GN160_02395.
  myo-Inositol 4-phosphate => myo-Inositol. myo-Inositol 4-phosphate + H2O <=> myo-Inositol + Orthophosphate (R01186, EC 3.1.3.25). Catalysed by myo-inositol-1(or 4)-monophosphatase: GN160_02830.
